Organism: Oryza alta
Source: MapMan bin assignment (PLAZA 5.0)

Genes assigned to this bin (4):
GWHGAZTO010106, GWHGAZTO013353, GWHGAZTO062372, GWHGAZTO065348

MapMan bin: Chromatin organisation > DNA methylation > RNA-directed DNA methylation (RdDM) pathway > RNA polymerase-IV/V auxiliary factor (RDM4)
Identifier: 12.5.1.6
Parent bin: Chromatin organisation > DNA methylation > RNA-directed DNA methylation (RdDM) pathway
